IgSF CAM signaling - Anopheles darlingi (American malaria mosquito)
KEGG pathway adar04517
Organism: Anopheles darlingi (American malaria mosquito) (Eukaryotes > Animals > Insects > Diptera)
Genes are placed on KEGG's reference pathway by orthology. The organism may not use every step.
Only part of this genome's gene assignments is listed here.

Interactions and regulation (reference wiring, genes placed by orthology):
* Key: -> activation, -| inhibition, => induced expression, =| repressed expression, --- binding, -+- dissociation, ..> indirect effect, -/- lost interaction, ... state change.
* 125948498 [NRCAM] --- 125948498 [NRCAM]
* Src64B -> Rho1
* sl -> D-myo-Inositol 1,4,5-trisphosphate
* Abl -| arm (phosphorylation)
* Akt -| 125949271 [GSK3B] (phosphorylation)
* 125949271 [GSK3B] -| arm (phosphorylation)
* cora --- alpha-Spec
* Cdc42 -> IRSp53
* Pax -| Arf51F
* Lar --- Lar
* Lar -> Liprin-alpha; CASK
* Liprin-alpha -> Grip
* WASp -> Arpc5 group (Arpc5, Arpc4, Arpc3A, Arpc1, Arp3, Arp2, Arpc2) (indirect effect)
* Rho1 -> Pax (indirect effect)
* Rho1 -> Actn
* 125956081 [PRKCA] -> 125956995 [P38]; rl (indirect effect)
* cno -> Actn; Vinc; Cdc42
* sl -> Calcium cation (indirect effect)
* sl -> rl (indirect effect)
* drk -> Pi3K21B/Pi3K92E (indirect effect)
* Pi3K21B/Pi3K92E -> Akt (indirect effect)
* Vav -> sl (indirect effect)
* Pi3K21B/Pi3K92E -> Pdk1 (indirect effect)
* Pdk1 -> Akt (indirect effect)

Genes:
* Pi3K92E (125953404): phosphatidylinositol-4,5-bisphosphate 3-kinase catalytic subunit alpha/beta/delta [K00922; EC 2.7.1.153]
* sl (125955892): phosphatidylinositol phospholipase C, gamma-1 [K01116; EC 3.1.4.11]
* arm (125951776): catenin beta 1 [K02105]
* Pi3K21B (125957639): phosphoinositide-3-kinase regulatory subunit alpha/beta/delta [K02649]
* 125956081: classical protein kinase C alpha type [K02677; EC 2.7.11.13]
* 125949271: glycogen synthase kinase 3 beta [K03083; EC 2.7.11.26]
* Traf6 (125952261): TNF receptor-associated factor 6 [K03175; EC 2.3.2.27]
* baz (125949211): partitioning defective protein 3 [K04237]
* vap (125950579): Ras GTPase-activating protein 1 [K04352]
* 125953744: fibroblast growth factor receptor 1 [K04362; EC 2.7.10.1]
* drk (125955960): growth factor receptor-bound protein 2 [K04364]
* Dsor1 (125948467): mitogen-activated protein kinase kinase 1 [K04368; EC 2.7.12.2]
* rl (125959043): mitogen-activated protein kinase 1/3 [K04371; EC 2.7.11.24]
* Cdc42 (125948631): cell division control protein 42 [K04393]
* 125956995: p38 MAP kinase [K04441; EC 2.7.11.24]
* Akt (125950227): RAC serine/threonine-protein kinase [K04456; EC 2.7.11.1]
* Rho1 (125954656): Ras homolog gene family, member A [K04513]
* Appl (125950985): amyloid beta A4 protein [K04520]
* shaker (125951850): potassium voltage-gated channel Shaker-related subfamily A member 1 [K04874]
* IRSp53 (125948822): BAI1-associated protein 2 [K05627]
* Lar (125959998): receptor-type tyrosine-protein phosphatase F [K05695; EC 3.1.3.48]
* Actn (125949889): actinin alpha 1/4 [K05699]
* Vinc (125957914): vinculin [K05700]
* cno (125949227): afadin [K05702]
* Src64B (125954444): tyrosine-protein kinase Src [K05704; EC 2.7.10.2]
* mys (125955655): integrin beta 1 [K05719]
* Vav (125949981): guanine nucleotide exchange factor VAV [K05730]
* mbt (125954254): p21-activated kinase 5 [K05736; EC 2.7.11.1]
* Arpc5 (125952046): actin related protein 2/3 complex, subunit 5 [K05754]
* Arpc4 (125959959): actin related protein 2/3 complex, subunit 4 [K05755]
* Arpc3A (125949062): actin related protein 2/3 complex, subunit 3 [K05756]
* Arpc1 (125952566): actin related protein 2/3 complex, subunit 1A/1B [K05757]
* Arpc2 (125951560): actin related protein 2/3 complex, subunit 2 [K05758]
* Pax (125950426): paxillin [K05760]
* aPKC (125953941): atypical protein kinase C iota type [K06069; EC 2.7.11.13]
* par-6 (125954195): partitioning defective protein 6 [K06093]
* CASK (125950597): calcium/calmodulin-dependent serine protein kinase [K06103; EC 2.7.11.1]
* alpha-Spec (125953903): spectrin alpha, non-erythrocytic (fodrin) [K06114]
* kst (125949222): spectrin beta chain, non-erythrocytic 1 isoform X1 [K06115]
* Pdk1 (125959799): 3-phosphoinositide dependent protein kinase-1 [K06276; EC 2.7.11.1]
* Fas2 (125949017): neural cell adhesion molecule [K06491]
* Abl (125956506): abelson tyrosine-protein kinase 1 [K06619; EC 2.7.10.2]
* 125948498: neuronal cell adhesion molecule [K06756]
* sli (125950977): slit 2 [K06839]
* csw (125949279): tyrosine-protein phosphatase non-receptor type 11 [K07293; EC 3.1.3.48]
* 125953983: tubulin beta-1 chain [K07375]
* Arf51F (125957433): ADP-ribosylation factor 6 [K07941]
* PDZ-GEF (125960157): Rap guanine nucleotide exchange factor 2 [K08018]
* zip (125955253): myosin heavy chain 9/10/11/14 [K10352]
* 125951414: dynein light chain LC8-type [K10418]
* Mlc-c (125948736): myosin light chain 6 [K12751]
* Arp2 (125957656): actin-related protein 2 [K17260]
* Arp3 (125955861): actin-related protein 3 [K18584]
* mim (125954950): metastasis suppressor protein 1 [K20128]
* Grip (125948179): glutamate receptor-interacting protein [K20251]
* WASp (125954056): neural Wiskott-Aldrich syndrome protein [K23612]
* cora (125956391): band 4.1-like protein 1/2/3 [K23961]
* Liprin-alpha (125951045): liprin-alpha [K26226]
* vari (125952557): MAGUK p55 subfamily member 6 [K28619]
